Vitamin A1 and A5/X pathways
Gallus gallus pathway, WikiPathways WP5397
This pathway was inferred from Homo sapiens pathway WP5397.gpml (WP5397_r135005) with a 83.0% conversion rate.
Classified as: vitamin A and metabolites signaling pathway; metabolic pathway of cofactors, vitamins, nutrients; retinol metabolic pathway

Vitamin A5/X pathway which shows how our food results in precursors from which Vitamin A5/X (9CBC, 9CDHBC, 9CDHROL-ES and 9CDKHROL) is metabolized which is converted into Vitamin A5/X acid (9CDHRA) which binds to RXR.

Steps of the pathway (the order is not curated; it follows the arrows of the diagram):
1. Diet => ATROL-ES
2. Diet => 9CBC
3. Diet => 9CDHROL-ES
4. Diet => ATROL
5. Diet => ATBC
6. ATROL-ES <=> ATROL
7. ATROL => ATRA (multistep)
8. ATRA binds (RARA, RARB, RARG)
9. (RARA, RARB, RARG) -> [Vitamin A1-activity] [nucleus]
10. 9CBC => 9CDHBC (PMID 33809241)
11. 9CBC => ATRA
12. 9CBC => ATRAL
13. 9CDHBC => 9CDHROL (Multistep; PMID 33809241)
14. 9CDHBC => ATRA
15. 9CDHBC => ATRAL
16. 9CDHBC => 9CDHRA (Multistep; PMID 33809241)
17. 9CDHROL => 9CDHRA (Multistep; PMID 33809241)
18. 9CDHRA <=> 9CDHRA-ES
19. 9CDHRA binds (RXRA, RXRb, RXRG) (PMID 33809241, 26030625)
20. (RXRA, RXRb, RXRG) -> [Vitamin A5/X-activity] [nucleus]
21. 9CDHROL-ES <=> 9CDHROL
22. ATBC => ATROL (multistep)
23. ATBC => ATRA
24. ATBC => ATRAL

Gene products (5): RXRA, RXRG, RARA, RARB, RARG

Small molecules: ATBC, 9CDHROL-ES, 9CDHROL, 9CBC, 9CDHBC, 9CDHRA, 9CDHRA-ES, ATRA, ATRAL, ATROL, ATROL-ES

Linked pathways: See also: Vitamin A and carotenoid metabolism; Vitamin A5/X-activity; Vitamin A1-activity
Diagram labels: Vitamin A5/Xs; Vitamin A1
Notes on components:
- ATBC: provitamin A1
- 9CDHRA: vitamin A5/X acid
- 9CDHRA: Both R and S forms bind, but R better. The R stereoisomer is patented
- ATRA: vitamin A1 acid
- ATRAL: vitamin A1 aldehyde
Literature for components:
- 9CDHROL-ES: PMID 33809241
- 9CDHRA: PMID 26030625
References:
- Krężel W et al. (2021) Vitamin A5/X, a New Food to Lipid Hormone Concept for a Nutritional Ligand to Control RXR-Mediated Signaling. Nutrients. PMID 33809241
- Rühl R et al. (2015) 9-cis-13,14-Dihydroretinoic Acid Is an Endogenous Retinoid Acting as RXR Ligand in Mice. PLoS Genet. PMID 26030625
- de Lera, A.R. et al. (2016) An Endogenous Mammalian Retinoid X Receptor Ligand, At Last! ChemMedChem. DOI 10.1002/cmdc.201600105